754.3 (emmamglass/Bacterial_Pathogens_GENRE_Database): genome-scale metabolic model of Pasteurella dagmatis
File 754.3.sbml in the GitHub repository emmamglass/Bacterial_Pathogens_GENRE_Database.

The model has 1170 reactions, 1193 metabolites and 895 genes. Metabolites by compartment: cytosol 1155, extracellular 38.
The model file names no subsystems; reactions are grouped by the subsystem or pathway that their identifiers have in BiGG, VMH, KEGG or MetaCyc, so a group may be only a fragment of its pathway.

Subsystems (reactions, genes):
- Reactions with no subsystem: 121, 125
- Purine metabolism: 86, 99
- Pyrimidine metabolism: 76, 71
- Fatty acid biosynthesis: 43, 22
- Exchange and demand reactions: 39, 0
- Transport: 34, 0
- Ubiquinone and other terpenoid-quinone biosynthesis: 31, 33
- Arginine and proline metabolism: 29, 24
- Cysteine and methionine metabolism: 28, 23
- Glycolysis / Gluconeogenesis: 25, 33
- Porphyrin and chlorophyll metabolism: 22, 28
- Amino sugar and nucleotide sugar metabolism: 22, 23
- Lipopolysaccharide biosynthesis: 21, 26
- Folate biosynthesis: 20, 17
- Glycine, serine and threonine metabolism: 20, 23
- Metabolism of xenobiotics by cytochrome P450: 19, 4
- Aminoacyl-tRNA biosynthesis: 19, 29
- Starch and sucrose metabolism: 18, 21
- Phenylalanine, tyrosine and tryptophan biosynthesis: 18, 20
- Glycerophospholipid metabolism: 18, 18
- Nicotinate and nicotinamide metabolism: 18, 21
- Pentose phosphate pathway: 17, 27
- Valine, leucine and isoleucine biosynthesis: 17, 13
- Alanine, aspartate and glutamate metabolism: 16, 18
- One carbon pool by folate: 15, 12
- Fructose and mannose metabolism: 13, 20
- Vitamin B6 metabolism: 13, 6
- Pantothenate and CoA biosynthesis: 12, 13
- Citrate cycle (TCA cycle): 12, 17
- Valine, leucine and isoleucine degradation: 12, 3
- Galactose metabolism: 11, 10
- Terpenoid backbone biosynthesis: 11, 10
- Selenocompound metabolism: 11, 21
- Pyruvate metabolism: 11, 17
- Histidine metabolism: 11, 12
- Pentose and glucuronate interconversions: 10, 10
- Riboflavin metabolism: 10, 13
- Methane metabolism: 10, 14
- Glyoxylate and dicarboxylate metabolism: 10, 16
- Lysine biosynthesis: 10, 14
- Drug metabolism - other enzymes: 9, 9
- Thiamine metabolism: 9, 10
- Phenylalanine metabolism: 8, 12
- Propanoate metabolism: 8, 10
- Tryptophan metabolism: 8, 8
- Fatty acid elongation: 8, 2
- Peptidoglycan biosynthesis: 7, 16
- Sulfur metabolism: 7, 12
- Biotin metabolism: 7, 10
- Glutathione metabolism: 6, 10
- Glycerolipid metabolism: 6, 9
- Glucosinolate biosynthesis: 6, 1
- Nitrogen metabolism: 5, 16
- Aminobenzoate degradation: 5, 7
- Inositol phosphate metabolism: 5, 2
- Nitrotoluene degradation: 4, 6
- Limonene and pinene degradation: 4, 2
- Chlorocyclohexane and chlorobenzene degradation: 4, 1
- Chloroalkane and chloroalkene degradation: 4, 2
- Lysine degradation: 4, 5
- Lipoic acid metabolism: 4, 2
- Ascorbate and aldarate metabolism: 3, 4
- D-Glutamine and D-glutamate metabolism: 3, 4
- Streptomycin biosynthesis: 3, 6
- Phenylpropanoid biosynthesis: 3, 2
- Biosynthesis of ansamycins: 3, 2
- Benzoate degradation: 3, 2
- Fatty Acid Degradation: 3, 3
- Tyrosine metabolism: 3, 2
- Biosynthesis of 12-, 14- and 16-membered macrolides: 3, 1
- Toluene degradation: 2, 2
- Synthesis and degradation of ketone bodies: 2, 2
- Cyanoamino acid metabolism: 2, 1
- molybdenum cofactor biosynthesis: 2, 7
- Carbon fixation in photosynthetic organisms: 2, 3
- D-Alanine metabolism: 2, 3
- Butanoate metabolism: 2, 3
- beta-Alanine metabolism: 2, 2
- Naphthalene degradation: 2, 1
- Taurine and hypotaurine metabolism: 2, 2
- Ether lipid metabolism: 2, 1
- alpha-Linolenic acid metabolism: 2, 1
- C5-Branched dibasic acid metabolism: 1, 2
- N-Glycan biosynthesis: 1, 3
- pyruvate fermentation to acetate and lactate I: 1, 4
- superpathway of cytosolic glycolysis (plants), pyruvate dehydrogenase and TCA cycle: 1, 3
- Caprolactam degradation: 1, 3
- trehalose degradation I (low osmolarity): 1, 1
- Drug metabolism - cytochrome P450: 1, 4
- glycerol degradation V: 1, 1
- superpathway of (Kdo)2-lipid A biosynthesis: 1, 1
- Butirosin and neomycin biosynthesis: 1, 2
- cyanate degradation: 1, 3
- enterobacterial common antigen biosynthesis: 1, 3
- Sphingolipid metabolism: 1, 3
- Steroid hormone biosynthesis: 1, 3
- superpathway of seleno-compound metabolism: 1, 2
- unsaturated, even numbered fatty acid beta-oxidation: 1, 1
- Carotenoid biosynthesis: 1, 2
- Kdo transfer to lipid IVA III (Chlamydia): 1, 3
- Biosynthesis of unsaturated fatty acids: 1, 2
- Biosynthesis of type II polyketide backbone: 1, 1
- Arachidonic acid metabolism: 1, 1
- Linoleic acid metabolism: 1, 1
- Zeatin biosynthesis: 1, 1
- Styrene degradation: 1, 1
- ribose phosphorylation: 1, 1
- base-degraded thiamine salvage: 1, 1
- superpathway of fatty acid biosynthesis II (plant): 1, 0
- superpathway of fatty acid biosynthesis initiation (E. coli): 1, 0
- lovastatin biosynthesis: 1, 0
- L-lysine biosynthesis I: 1, 0
- superpathway of coenzyme A biosynthesis III (mammals): 1, 0
- iron reduction and absorption: 1, 0

Biomass reaction Biomass Reaction: 0.4 Protein biosynthesis + 0.15 RNA transcription + 0.05 DNA replication + 0.05 Lipid + 0.2 Cofactor Pool + 20 H2O + 20 ATP => Biomass + 20 ADP + 20 Phosphate